GDP-L-fucose biosynthesis via de novo pathway in Gymnorhina tibicen

Class: Nucleotide-sugar biosynthesis. Proteins placed by automatic annotation (unreviewed entries).

Sub-pathway: GDP-L-fucose from GDP-alpha-D-mannose
Step 1 of 2: GDP-mannose 4,6-dehydratase (EC 4.2.1.47). Genes: Gmds (GYMTIB_R00814, A0A7L1AAK9)
  GDP-alpha-D-mannose = GDP-4-dehydro-alpha-D-rhamnose + H2O [RHEA:23820]
Step 2 of 2: GDP-L-fucose synthase (EC 1.1.1.271). Genes: Tsta3 (GYMTIB_R01425, A0A7L1B4Q5)
  GDP-beta-L-fucose + NADP(+) = GDP-4-dehydro-alpha-D-rhamnose + NADPH + H(+) [RHEA:18885]
